Pyridoxal 5'-phosphate biosynthesis in Williopsis jadinii

Class: Cofactor biosynthesis. Proteins placed by automatic annotation (unreviewed entries).

Member: pyridoxal 5'-phosphate synthase (glutamine hydrolyzing) (EC 4.3.3.6). Genes: CYBJADRAFT_165218 (A0A0H5CAE9)
  aldehydo-D-ribose 5-phosphate + D-glyceraldehyde 3-phosphate + L-glutamine = pyridoxal 5'-phosphate + L-glutamate + phosphate + 3 H2O + H(+) [RHEA:31507]
